Urate degradation in Nothobranchius furzeri

Class: Purine metabolism. Proteins placed by automatic annotation (unreviewed entries).

Sub-pathway: (S)-allantoin from urate
Step 1 of 3: factor independent urate hydroxylase (EC 1.7.3.3). Genes: uox (A0A8C6Q7K2)
  urate + O2 + H2O = 5-hydroxyisourate + H2O2 [RHEA:21368]
Step 3 of 3: 2-oxo-4-hydroxy-4-carboxy-5-ureidoimidazoline decarboxylase (EC 4.1.1.97). Genes: urad (A0A8C6Q235)
  5-hydroxy-2-oxo-4-ureido-2,5-dihydro-1H-imidazole-5-carboxylate + H(+) = (S)-allantoin + CO2 [RHEA:26301]
